Pyrimidine catabolism in Reinekea blandensis MED297
Subsystem of EMBL GEMs Reinekea blandensis MED297, a genome-scale metabolic model of Reinekea blandensis MED297. It holds 3 reactions and 2 genes.
The model file names no subsystems; reactions are grouped by the subsystem or pathway that their identifiers have in BiGG, VMH, KEGG or MetaCyc, so a group may be only a fragment of its pathway.

reaction | equation | compartment | EC | gene rule | PMID
DHPM1: Dihydropyrimidinase (5,6-dihydrouracil) | 5,6-dihydrouracil + H2O -> H+ + N-Carbamoyl-beta-alanine | cytosol | 3.5.2.2 | - | -
UPPN: B-ureidopropionase | 2 H+ + H2O + N-Carbamoyl-beta-alanine -> Beta-Alanine + CO2 + Ammonium | cytosol | 3.5.1.6 | WP_008043858.1 | -
DURAD: Dihydrouracil dehydrogenase (NADP) | 5,6-dihydrouracil + Nicotinamide adenine dinucleotide phosphate <-> H+ + Nicotinamide adenine dinucleotide phosphate - reduced + Uracil | cytosol | 1.3.1.2 | WP_008043861.1 | -